Carbohydrate-active enzymes of one genome, by CAZy family (locus or protein name [GenBank protein]).
Glycoside Hydrolases (GH) in 32 proteins; GlycosylTransferases (GT) in 43 proteins; Polysaccharide Lyases (PL) in 3 proteins; Carbohydrate Esterases (CE) in 4 proteins; Auxiliary Activitys (AA) in 1 proteins; Carbohydrate-Binding Modules (CBM) in 12 proteins

GH3
  T225_10700 [AHL06790.1]
  T225_18265 [AHL08242.1]
GH13
  T225_16180 [AHL07839.1]
  T225_16175 [AHL07838.1]
  T225_16125 [AHL07828.1]
GH17+GT2
  T225_21080 [AHL08798.1]
GH18+CBM12
  T225_15310 [AHL07671.1]
GH19
  T225_04235 [AHL05539.1]
  T225_03185 [AHL05349.1]
  T225_06980 [AHL06074.1]
GH23
  T225_10625 [AHL06775.1]
  T225_06305 [AHL05947.1]
  T225_11415 [AHL06931.1]
GH23+CBM50+CBM50+CBM50
  T225_17790 [AHL08152.1]
GH37
  T225_14720 (TreF) [AHL07554.1]
GH39
  T225_15625 [AHL07733.1]
GH50
  T225_21675 [AHL08915.1]
GH73
  T225_21475 [AHL08875.1]
GH77
  T225_16120 [AHL07827.1]
GH102
  T225_20710 [AHL08725.1]
GH103
  T225_24465 [AHL09455.1]
  T225_05130 [AHL05716.1]
  T225_05090 [AHL05708.1]
  T225_21040 [AHL08790.1]
GH166+CE21
  T225_10400 [AHL06731.1]
GH186
  T225_27805 (MdoG) [AHL10099.1]
GHnc
  T225_13630 [AHL07345.1]
  T225_15660 [AHL07740.1]
  T225_05095 [AHL05709.1]
GT1
  T225_07965 [AHL06269.1]
GT2
  T225_27415 [AHL10021.1]
  T225_21445 [AHL08869.1]
  T225_07695 [AHL06215.1]
  T225_27800 [AHL10098.1]
  T225_21240 [AHL08829.1]
  T225_23430 [AHL09256.1]
  T225_15645 [AHL07737.1]
  T225_26480 [AHL09837.1]
  T225_07755 [AHL06227.1]
  T225_21850 [AHL08950.1]
GT4
  T225_10425 [AHL06736.1]
  T225_29725 [AHL10475.1]
  T225_09605 [AHL06587.1]
  T225_15620 [AHL07732.1]
  T225_27465 [AHL10031.1]
  T225_15630 [AHL07734.1]
  T225_29730 [AHL10476.1]
  T225_22700 [AHL09114.1]
  T225_29770 [AHL10483.1]
  T225_23780 [AHL09321.1]
  T225_09955 [AHL06650.1]
  T225_27435 [AHL10025.1]
  T225_09950 [AHL06649.1]
  T225_29765 [AHL10482.1]
  T225_29735 [AHL10477.1]
GT5
  T225_16110 [AHL07825.1]
GT9
  T225_27470 [AHL10032.1]
  T225_27475 [AHL10033.1]
GT19
  T225_07235 [AHL06124.1]
GT28
  T225_24300 [AHL09423.1]
GT30
  T225_27350 [AHL10008.1]
GT35
  T225_16215 [AHL07846.1]
GT51
  T225_27640 [AHL10066.1]
  T225_25850 [AHL09717.1]
  T225_01905 [AHL05096.1]
GT83
  T225_07680 [AHL06212.1]
GT104
  T225_11485 [AHL06944.1]
GT119
  T225_24305 [AHL09424.1]
  T225_05085 [AHL05707.1]
GT121
  T225_27410 [AHL10020.1]
GT131
  T225_08825 [AHL06436.1]
PL5
  T225_07725 (AlgL) [AHL06221.1]
PL7
  T225_17965 [AHL08182.1]
  T225_21060 [AHL08794.1]
CE4
  T225_19740 [AHL08533.1]
CE9
  T225_06335 [AHL05953.1]
CE11
  T225_24270 (LpxC) [AHL09417.1]
AA10+CBM73
  T225_22650 [AHL09104.1]
CBM22
  T225_11905 [AHL10621.1]
CBM48+GH13
  T225_16115 [AHL07826.1]
  T225_16135 [AHL07830.1]
  T225_16170 [AHL07837.1]
CBM50
  T225_27015 [AHL09943.1]
  T225_28320 [AHL10199.1]
  T225_07335 [AHL06144.1]
  T225_27140 [AHL09966.1]
  T225_00100 [AHL04742.1]

This is Pseudomonas aeruginosa LESlike1.